A KEGG organism pathway
Organism: Cebus imitator (Panamanian white-faced capuchin) (Eukaryotes > Animals > Mammals > Primates)
The steps and any description are KEGG's general ones. This genome's genes are matched to them by orthology.

Interactions and regulation (reference wiring, genes placed by orthology):
  Key: -> activation, -| inhibition, => induced expression, =| repressed expression, --- binding, -+- dissociation, ..> indirect effect, -/- lost interaction, ... state change.
  CCL5 group (CCL5, CCL3L3, CCL8, CCL14, CCL16, CCL15, CCL13, CCL7) -> CCR1
  CCL15 group (CCL5, CCL15, CCL13, CCL7, CCL11, CCL24, CCL26, CCL27, CCL28, 108314214 [CCL27]) -> CCR3
  CCL20 -> CCR6
  CCL1 -> CCR8
  CXCL5 group (CXCL5, CXCL8, 108292194 [CXCL1_2_3], 108292198 [CXCL1_2_3], 108292200 [CXCL5_6]) -> CXCR1
  CXCL12 -> CXCR4/ACKR3
  IL10 -> IL10RA
  TNF -> TNFRSF1A; TNFRSF1B
  LTA -> TNFRSF1A; LTBR; TNFRSF1B; TNFRSF14
  TNFSF14 -> LTBR; TNFRSF14
  CCL17/CCL22/CCL5 -> CCR4
  CXCL8 group (CXCL5, CXCL8, PPBP, 108292194 [CXCL1_2_3], 108292198 [CXCL1_2_3], 108292200 [CXCL5_6]) -> 108309042 [CXCR2]
  IL6 -> IL6R
  CCL8 group (CCL8, CCL13, CCL7, CCL2, CCL27, 108314214 [CCL27]) -> CCR2
  CCL25 -> CCR9/ACKR4
  IL2 -> the complex of IL2RG + IL2RB + IL2RA; the complex of IL2RG + IL2RB
  TNFSF10 -> TNFRSF10A/TNFRSF10B
  CCL3L3 group (CCL3L3, CCL5, CCL8, 108312133 [CCL4]) -> CCR5
  CCL27/CCL28/108314214 [CCL27] -> CCR10
  CXCL9 group (CXCL9, CXCL10, CXCL11, CXCL13, 108292197 [PF4], 108292199 [PF4]) -> CXCR3
  CXCL13 -> CXCR5
  XCL1 -> XCR1
  IL18/IL37 -> the complex of IL18RAP + IL18R1
  CCL19/CCL21 -> ACKR4/CCR7
  CX3CL1 -> CX3CR1
  IL19/IL20/IL24 -> the complex of IL20RB + IL20RA
  IL34 -> CSF1R
  CSF1 -> CSF1R
  IL20/IL24 -> the complex of IL20RB + IL22RA1

Genes:
  TNF (108299857): tumor necrosis factor [K03156]
  TNFRSF1A (108316345): tumor necrosis factor receptor superfamily member 1A [K03158]
  LTBR (108316346): tumor necrosis factor receptor superfamily member 3 isoform X1 [K03159]
  CXCR1 (108309044): C-X-C chemokine receptor type 1 [K04175]
  CCR1 (108299508): C-C chemokine receptor type 1 [K04176]
  CCR2 (108299477): C-C chemokine receptor type 2 [K04177]
  CCR3 (108299488): C-C chemokine receptor type 3 [K04178]
  CCR4 (108299427): C-C chemokine receptor type 4 [K04179]
  CCR5 (108299448): C-C chemokine receptor type 5 [K04180]
  CCR6 (108289028): C-C chemokine receptor type 6 [K04181]
  CCR7 (108281527): C-C chemokine receptor type 7 [K04182]
  CCR8 (108289086): C-C chemokine receptor type 8 [K04183]
  CCR9 (108299562): C-C chemokine receptor type 9 [K04184]
  CCR10 (108289814): C-C chemokine receptor type 10 [K04185]
  ACKR4 (108287347): atypical chemokine receptor 4 [K04186]
  CXCR3 (108294796): C-X-C chemokine receptor type 3 [K04188]
  CXCR4 (108293365): C-X-C chemokine receptor type 4 [K04189]
  CXCR5 (108300615): C-X-C chemokine receptor type 5 [K04190]
  CX3CR1 (108289089): CX3C chemokine receptor 1 [K04192]
  XCR1 (108299525): XC chemokine receptor 1 [K04193]
  ACKR3 (108310663): C-X-C chemokine receptor type 7 (atypical chemokine receptor 3) [K04304]
  TNFSF10 (108305297): tumor necrosis factor ligand superfamily member 10 isoform X1 [K04721]
  TNFRSF10A (108318569): tumor necrosis factor receptor superfamily member 10A [K04722]
  TNFRSF10B (108318570): tumor necrosis factor receptor superfamily member 10B isoform X1 [K04722]
  108309042: C-X-C chemokine receptor type 2 [K05050]
  IL6R (108292449): interleukin-6 receptor subunit alpha isoform X1 [K05055]
  IL6ST (108317975): interleukin-6 receptor subunit beta isoform X1 [K05060]
  IL2RA (108292344): interleukin-2 receptor subunit alpha [K05068]
  IL2RB (108289466): interleukin-2 receptor subunit beta isoform X2 [K05069]
  IL2RG (108294787): cytokine receptor common subunit gamma isoform X2 [K05070]
  CSF1R (108306404): macrophage colony-stimulating factor 1 receptor [K05090; EC 2.7.10.1]
  IL10RA (108300584): interleukin-10 receptor subunit alpha [K05134]
  IL20RA (108305707): interleukin-20 receptor subunit alpha isoform X1 [K05136]
  IL20RB (108304201): interleukin-20 receptor subunit beta isoform X1 [K05137]
  IL22RA1 (108308661): interleukin-22 receptor subunit alpha-1 isoform X1 [K05138]
  TNFRSF1B (108286567): tumor necrosis factor receptor superfamily member 1B isoform X1 [K05141]
  TNFRSF14 (108313969): tumor necrosis factor receptor superfamily member 14 [K05152]
  IL18R1 (108317424): interleukin-18 receptor 1 isoform X1 [K05173]
  IL18RAP (108317422): interleukin 18 receptor accessory protein [K05174]
  IL6 (108303199): interleukin-6 isoform X1 [K05405]
  108292197: platelet factor 4 [K05407]
  108292199: platelet factor 4-like [K05407]
  CCL3L3 (108312132): C-C motif chemokine 3-like 1 [K05408]
  CXCL9 (108293434): C-X-C motif chemokine 9 [K05416]
  IL2 (108297648): interleukin-2 [K05429]
  IL10 (108302085): interleukin-10 [K05443]
  IL19 (108301977): interleukin-19 [K05444]
  CSF1 (108283129): macrophage colony-stimulating factor 1 [K05453]
  LTA (108299859): lymphotoxin-alpha [K05468]
  TNFSF14 (108304219): tumor necrosis factor ligand superfamily member 14 [K05477]
  IL18 (108300504): interleukin-18 [K05482]
  IL37 (108281213): interleukin-37 [K05485]
  108292194: C-X-C motif chemokine 2 [K05505]
  108292198: C-X-C motif chemokine 2-like [K05505]
  CXCL5 (108292196): C-X-C motif chemokine 5 [K05506]
  108292200: C-X-C motif chemokine 6-like [K05506]
  XCL1 (108308328): lymphotactin [K05507]
  CX3CL1 (108285475): fractalkine [K05508]
  CCL7 (108308443): C-C motif chemokine 7 [K05509]
  CCL15 (108312135): C-C motif chemokine 15 [K05511]
  CCL19 (108314215): C-C motif chemokine 19 [K05512]
  CCL28 (108307727): C-C motif chemokine 28 isoform X1 [K05513]
  CCL1 (108308442): C-C motif chemokine 1 [K05514]
  PPBP (108292195): platelet basic protein [K10029]
  CXCL8 (108292201): interleukin-8 [K10030]
  CXCL12 (108293223): stromal cell-derived factor 1 isoform X1 [K10031]
  CXCL13 (108312232): C-X-C motif chemokine 13 [K10032]
  CXCL14 (108307116): C-X-C motif chemokine 14 [K10033]
  CCL5 (108308410): C-C motif chemokine 5 [K12499]
  CXCL10 (108293435): C-X-C motif chemokine 10 [K12671]
  CXCL11 (108293437): C-X-C motif chemokine 11 [K12672]
  108312133: C-C motif chemokine 4-like isoform X1 [K12964]
  CCL25 (108283647): C-C motif chemokine 25 [K13072]
  CCL2 (108308445): C-C motif chemokine 2 [K14624]
  CCL20 (108304788): C-C motif chemokine 20 isoform X1 [K14625]
  CCL21 (108314217): C-C motif chemokine 21 [K16062]
  CCL13 (108308386): LOW QUALITY PROTEIN: C-C motif chemokine 13 [K16595]
  CCL8 (108308440): C-C motif chemokine 8 isoform X1 [K16596]
  CCL11 (108308441): eotaxin [K16597]
  108314214: uncharacterized protein LOC108314214 isoform X1 [K16598]
  CCL27 (108314216): C-C motif chemokine 27 [K16598]
  CCL17 (108285438): C-C motif chemokine 17 [K21083]
  CCL14 (108312136): LOW QUALITY PROTEIN: C-C motif chemokine 14 [K21092]
  CCL16 (108308380): C-C motif chemokine 16 [K21093]
  CCL22 (108285439): C-C motif chemokine 22 [K21095]
  CCL26 (108307862): C-C motif chemokine 26 [K21096]
  CCL24 (108307881): C-C motif chemokine 24 [K21097]
  IL34 (108294399): interleukin-34 isoform X2 [K22633]
  IL20 (108301978): interleukin-20 [K22667]
  IL24 (108302090): interleukin-24 [K22668]

The pathway described above: Viral protein interaction with cytokine and cytokine receptor - Cebus imitator (Panamanian white-faced capuchin)
KEGG pathway cimi04061
Class: Environmental Information Processing > Signaling molecules and interaction
